Fatty acid beta-oxidation in Thermodesulforhabdus norvegica

Class: Lipid metabolism. Proteins placed by automatic annotation (unreviewed entries).

Member: 3-hydroxyacyl-CoA dehydrogenase (EC 1.1.1.35). Genes: SAMN05660836_00595 (A0A1I4RFN3)
  a (3S)-3-hydroxyacyl-CoA + NAD(+) = a 3-oxoacyl-CoA + NADH + H(+) [RHEA:22432]
